UDP-N-acetyl-alpha-D-glucosamine biosynthesis in Solemya velum gill symbiont

Class: Nucleotide-sugar biosynthesis. Proteins placed by automatic annotation (unreviewed entries).

Sub-pathway: UDP-N-acetyl-alpha-D-glucosamine from N-acetyl-alpha-D-glucosamine 1-phosphate
Step 1 of 1: UDP-N-acetylglucosamine diphosphorylase (EC 2.7.7.23); glucosamine-1-phosphate N-acetyltransferase (EC 2.3.1.157). Genes: glmU (JV46_17460, A0A0B0HD47)
  N-acetyl-alpha-D-glucosamine 1-phosphate + UTP + H(+) = UDP-N-acetyl-alpha-D-glucosamine + diphosphate [RHEA:13509]
  alpha-D-glucosamine 1-phosphate + acetyl-CoA = N-acetyl-alpha-D-glucosamine 1-phosphate + CoA + H(+) [RHEA:13725]
